Trehalose biosynthesis in Actinomyces marmotae

Class: Glycan biosynthesis. Proteins placed by automatic annotation (unreviewed entries).

Other members. Genes: treZ (HPC72_05690, A0A6M8AZY9)
